Chromatin organisation > histone chaperone activities > CAF1 histone chaperone complex > component CAF1b/FAS2
Elaeis guineensis, MapMan bin assignment (PLAZA 5.0)

Identifier: 12.2.1.2
Parent bin: Chromatin organisation > histone chaperone activities > CAF1 histone chaperone complex

Genes assigned to this bin (2):
- p5.00_sc00570_p0002
- p5.00_sc00051_p0095
